Organism: Dianthus caryophyllus
Source: CarnationCyc enzyme list, placed on PMN pathways by enzyme name (computationally predicted pathway/genome database)

Steps:
1. β-carotene <=> 9-cis-β-carotene (EC 5.2.1.14)
   enzyme: beta-carotene isomerase, encoded by DCA23852, DCA49021, DCA15811
2. 9-cis-β-carotene + dioxygen => 9-cis-10'-apo-β-carotenal + β-ionone (EC 1.13.11.68)
   enzyme: 9-cis-beta-carotene 9',10'-cleavage dioxygenase, encoded by DCA19098
3. 9-cis-10'-apo-β-carotenal + 2 dioxygen => carlactone + (2E,4E,6E)-7-hydroxy-4-methylhepta-2,4,6-trienal (EC 1.13.11.69)
   no enzyme is linked to this step in the database
4. carlactone + dioxygen + an oxidized electron carrier => carlactone carboxylate + a reduced two electron carrier + H+
   no enzyme is linked to this step in the database
5. carlactone carboxylate + an oxidized electron carrier + H+ => (+)-5-deoxystrigol + a reduced two electron carrier
   no enzyme is linked to this step in the database

Genes (4): DCA23852, DCA49021, DCA15811, DCA19098

Pathway name: 5-deoxystrigol biosynthesis

Identifier: PWY-7101
Pathway class: Plant Hormone Biosynthesis
Linked pathways: β-carotene -> β-carotene biosynthesis
Evidence in the reference record: computational

Summary (from the reference record of this pathway):
General Background Strigolactones are plant hormones that stimulate the branching and growth of symbiotic arbuscular mycorrhizal fungi, but inhibit plant shoot branching. They promote the probability of establishment of a symbiotic association between the plant and the fungi. The first strigolactone ((+)-strigol) was described from Gossypium hirsutum (cotton) infected by the root parasitic weeds Striga (witchweed) (hence the name). It has been shown that the seeds of the parasites germinated only if they were exposed to stimulant molecules present in the root exudate of the host. Although the nature of strigol was not understood at the time, it was observed that it was active at hormonal levels [PMID 17780042]. Discovery of additional strigolactones from other plants followed, such as sorgolactone from Sorghum bicolor, alectrol from Vigna unguiculata and (+)-orobanchol from Trifolium pratense (red clover). The real purpose of strigolactones, which was understood 40 years after the discovery of strigol, is to promote the formation of symbiotic associations known as arbuscular mycorrhiza, which consist of close interaction between the plants roots and Glomeromycota fungi [PMID 15944706, 16574693]. Arbuscular mycorrhiza, which are found in more than 80% of higher plant species, are one of the most ancient symbioses of land plants. The fungi acquire and deliver nutrients to the plants, which in return provide the fungi with carbohydrates produced by photosynthesis [PMID 15944687]. The lactones induce extensive hyphal branching in germinating spores of the fungi, which increases the chance of contact with the root and subsequently infecting it. The branching phenomenon has been known for more than 30 years before the identity of the chemical signal that promotes it has been traced to strigolactone. Since strigolactones are very labile and active at concentrations as low as picomolar, they are active only in close proximity to potential host roots, ensuring successful interaction between the fungi and the roots. About This Pathway Although the involvement of several dioxygenases in the pathway has been found earlier, full understanding of the earlier steps of the pathway leading to strigolactones biosynthesis was obtained only in 2012 [PMID 22422982]. The first committed step is catalyzed by a β-carotene isomerase, which converts the all-trans version of β-carotene to 9-cis-β-carotene. A dioxygenase, encoded by the CCD7 gene, cleaves this molecule between the 10' and 9' positions, producing 9-cis-10'-apo-β-carotenal (and releasing β-ionone). The key enzyme of the pathway, encoded by the CCD8 gene, catalyzes a complex reaction that involves the incorporation of two oxygen molecules and complete rearrangement, resulting in carlactone, a precursor of strigolactones that already contains some of the important structural features [PMID 22422982]. While the later steps of the pathway are not known yet, it has been proposed that only two additional steps may be necessary to obtain the synthesis of (+)-5-deoxystrigol [PMID 22422982].
